Benzoate degradation - Dehalogenimonas etheniformans
KEGG pathway deth00362
Organism: Dehalogenimonas etheniformans (Prokaryotes > Bacteria > Chloroflexota > Dehalogenimonas)
Genes are placed on KEGG's reference pathway by orthology. The organism may not use every step.
Only part of this genome's gene assignments is listed here.
Class: Metabolism > Xenobiotics biodegradation and metabolism

Reactions
(S)-5-Oxo-2,5-dihydrofuran-2-acetate <=> 2-Oxo-2,3-dihydrofuran-5-acetate (R06990, EC 5.3.3.4). Catalysed by muconolactone D-isomerase: HX448_04050.
2-Hydroxymuconate <=> gamma-Oxalocrotonate (R03966, EC 5.3.2.6). Catalysed by 4-oxalocrotonate tautomerase: HX448_06365.
3-Oxoadipyl-CoA => Succinyl-CoA + Acetyl-CoA. Succinyl-CoA + Acetyl-CoA <=> CoA + 3-Oxoadipyl-CoA (R00829, EC 2.3.1.16). Catalysed by acetyl-CoA acyltransferase: HX448_01420.
3-Oxopimeloyl-CoA => Glutaryl-CoA. 3-Oxopimeloyl-CoA + CoA <=> Glutaryl-CoA + Acetyl-CoA (R05586, EC 2.3.1.16). Catalysed by acetyl-CoA acyltransferase: HX448_01420.
(S)-3-Hydroxybutanoyl-CoA => Acetoacetyl-CoA. (S)-3-Hydroxybutanoyl-CoA + NADP+ <=> Acetoacetyl-CoA + NADPH + H+ (R01976, EC 1.1.1.157). Catalysed by 3-hydroxybutyryl-CoA dehydrogenase: HX448_09275.
Acetoacetyl-CoA => Acetyl-CoA. 2 Acetyl-CoA <=> CoA + Acetoacetyl-CoA (R00238, EC 2.3.1.16, 2.3.1.9). Catalysed by acetyl-CoA C-acetyltransferase: HX448_01420.
